NAD metabolism in Lachnospiraceae nov ERR1022429
Subsystem of AGORA2 Lachnospiraceae nov ERR1022429, a genome-scale metabolic model of Lachnospiraceae nov ERR1022429, version 2.01. It holds 16 reactions and 12 genes.
Reactions are grouped by the subsystem they have in other AGORA2 strains.

- L-aspartate + H2O + O2 -> Hydrogen peroxide + Ammonium + Oxaloacetate in the cytoplasm. L-aspartate oxidase (EC 1.4.3.16), encoded by ERR1022429.contigs.RAST.CDS.2254.
- L-aspartate + Fumarate -> H+ + Iminoaspartate + Succinate in the cytoplasm. L-aspartate oxidase (EC 1.4.3.16), no gene assigned.
- Dihydroxyacetone phosphate + Iminoaspartate -> 2 H2O + phosphate + quinolinate(2-) in the cytoplasm. quinolinate synthase (EC 4.1.99.-), encoded by ERR1022429.contigs.RAST.CDS.2253.
- 2 H+ + 5-Phospho-alpha-D-ribose 1-diphosphate + quinolinate(2-) -> CO2 + Nicotinate D-ribonucleotide + Diphosphate in the cytoplasm. Nicotinate-Nucleotide Diphosphorylase (Carboxylating) (EC 2.4.2.19), encoded by ERR1022429.contigs.RAST.CDS.2255.
- ATP + H+ + Nicotinate D-ribonucleotide -> Deamino-NAD+ + Diphosphate in the cytoplasm. Nicotinate-Nucleotide Adenylyltransferase (EC 2.7.7.1, 2.7.7.18), encoded by ERR1022429.contigs.RAST.CDS.4225.
- ATP + Deamino-NAD+ + Ammonium -> AMP + H+ + NAD+ + Diphosphate in the cytoplasm. NAD synthase (nh3) (EC 6.3.1.5, 6.3.5.1), encoded by ERR1022429.contigs.RAST.CDS.2417.
- ATP + Deamino-NAD+ + L-glutamine + H2O -> AMP + L-glutamate + H+ + NAD+ + Diphosphate in the cytoplasm. NAD Synthase (Glutamine-Hydrolysing) (EC 6.3.5.1), encoded by ERR1022429.contigs.RAST.CDS.2417.
- 5,6-Dimethylbenzimidazole + Nicotinate D-ribonucleotide -> N1-(5-Phospho-alpha-D-ribosyl)-5,6-dimethylbenzimidazole + H+ + Nicotinate in the cytoplasm. Nicotinate-nucleotide dimethylbenzimidazole phosphoribosyltransferase (EC 2.4.2.21), encoded by ERR1022429.contigs.RAST.CDS.765.
- H+ + Nicotinate + 5-Phospho-alpha-D-ribose 1-diphosphate -> Nicotinate D-ribonucleotide + Diphosphate in the cytoplasm. NAPRTase (EC 2.4.2.11), encoded by ERR1022429.contigs.RAST.CDS.4395.
- H2O + Nicotinate D-ribonucleotide -> Nicotinate D-ribonucleoside + phosphate in the cytoplasm. Nicotinate D-Ribonucleotide Phosphohydrolase (EC 3.1.3.-, 3.1.3.5), encoded by ERR1022429.contigs.RAST.CDS.4176.
- H+ + Nicotinate + alpha-D-Ribose 1-phosphate <-> Nicotinate D-ribonucleoside + phosphate in the cytoplasm. nucleotide phosphatase (EC 2.4.2.1), encoded by ERR1022429.contigs.RAST.CDS.2397 or ERR1022429.contigs.RAST.CDS.2226.
- L-aspartate + O2 -> Hydrogen peroxide + H+ + Iminoaspartate in the cytoplasm. L-aspartate oxidase (EC 1.4.3.16), encoded by ERR1022429.contigs.RAST.CDS.2254.
- ATP + NAD+ -> ADP + H+ + NADP+ in the cytoplasm. NAD Kinase (EC 2.7.1.23), encoded by ERR1022429.contigs.RAST.CDS.2439.
- dTTP + NAD+ -> dTDP + H+ + NADP+ in the cytoplasm. NAD kinase (dTTP) (EC 2.7.1.23), encoded by ERR1022429.contigs.RAST.CDS.2439.
- phosphate + N-Ribosylnicotinamide <-> H+ + Nicotinamide + alpha-D-Ribose 1-phosphate in the cytoplasm. Purine-Nucleoside Phosphorylase (EC 2.4.2.-, 2.4.2.1), encoded by ERR1022429.contigs.RAST.CDS.2397 or ERR1022429.contigs.RAST.CDS.2226.
- H2O + Nicotinamide -> Nicotinate + Ammonium in the cytoplasm. nicotinamidase (EC 3.5.1.19), encoded by ERR1022429.contigs.RAST.CDS.3055.